Organism: Liquorilactobacillus aquaticus DSM 21051. Proteins placed by automatic annotation (unreviewed entries).

Sub-pathway: GMP from guanine
Step 1 of 1: hypoxanthine phosphoribosyltransferase (EC 2.4.2.8). Genes: FC19_GL001054 (A0A0R2D893)
  IMP + diphosphate = hypoxanthine + 5-phospho-alpha-D-ribose 1-diphosphate [RHEA:17973]
  GMP + diphosphate = guanine + 5-phospho-alpha-D-ribose 1-diphosphate [RHEA:25424]

Pathway: GMP biosynthesis via salvage pathway (purine metabolism) in Liquorilactobacillus aquaticus DSM 21051.
